Carotenoid biosynthesis - Amycolatopsis coloradensis
KEGG pathway acor00906
Organism: Amycolatopsis coloradensis (Prokaryotes > Bacteria > Actinomycetota > Amycolatopsis)
Genes are placed on KEGG's reference pathway by orthology. The organism may not use every step.
Only part of this genome's gene assignments is listed here.
Class: Metabolism > Metabolism of terpenoids and polyketides

[Reactions]
  15-cis-Phytoene => all-trans-Phytofluene. 15-cis-Phytoene + Acceptor <=> all-trans-Phytofluene + Reduced acceptor (R09692, EC 1.3.99.28, 1.3.99.29, 1.3.99.31). Catalysed by phytoene desaturase: crtI (LCL61_21965), crtI (LCL61_36275).
  all-trans-Phytofluene => all-trans-zeta-Carotene. all-trans-Phytofluene + Acceptor <=> all-trans-zeta-Carotene + Reduced acceptor (R04787, EC 1.3.99.28, 1.3.99.29, 1.3.99.31). Catalysed by phytoene desaturase: crtI.
  all-trans-zeta-Carotene => all-trans-Neurosporene. all-trans-zeta-Carotene + Reduced acceptor + Oxygen <=> all-trans-Neurosporene + 2 H2O + Acceptor (R04798, EC 1.3.99.26, 1.3.99.28, 1.3.99.31). Catalysed by phytoene desaturase: crtI.
  all-trans-Neurosporene => Lycopene. all-trans-Neurosporene + Reduced acceptor + Oxygen <=> Lycopene + Acceptor + 2 H2O (R04800, EC 1.3.99.26, 1.3.99.31). Catalysed by phytoene desaturase: crtI.
